CCDC66: predicted functional interactions
Reactome functional interaction network. Organism: Homo sapiens.

CCDC66 has a predicted functional interaction (classifier score) with NDC80 (0.88).